A KEGG organism pathway
Organism: Boleophthalmus pectinirostris (great blue-spotted mudskipper) (Eukaryotes > Animals > Fishes > other Teleostei)
Genes are placed on KEGG's reference pathway by orthology. The organism may not use every step.

Genes
  dntt (110166297): DNA nucleotidylexotransferase-like [K00977; EC 2.7.7.31]
  poll (110175710): DNA polymerase lambda [K03512; EC 2.7.7.7, 4.2.99.-]
  polm (110166689): DNA-directed DNA/RNA polymerase mu [K03513; EC 2.7.7.7]
  zgc:110269 (110153381): flap endonuclease-1 [K04799; EC 3.1.-.-]
  fen1 (110160997): flap endonuclease-1 [K04799; EC 3.1.-.-]
  prkdc (110165311): DNA-dependent protein kinase catalytic subunit [K06642; EC 2.7.11.1]
  lig4 (110165995): DNA ligase 4 [K10777; EC 6.5.1.1]
  mre11a (110154100): double-strand break repair protein MRE11 [K10865]
  rad50 (110153968): DNA repair protein RAD50 [K10866; EC 3.6.-.-]
  xrcc6 (110159598): ATP-dependent DNA helicase 2 subunit 1 [K10884]
  xrcc5 (110166522): ATP-dependent DNA helicase 2 subunit 2 [K10885]
  110156687: DNA-repair protein XRCC4 [K10886]
  xrcc4 (110161701): DNA-repair protein XRCC4 [K10886]
  dclre1c (110161760): DNA cross-link repair 1C protein [K10887; EC 3.1.-.-]
  nhej1 (110165997): non-homologous end-joining factor 1 [K10980]

Name of this pathway: Non-homologous end-joining - Boleophthalmus pectinirostris (great blue-spotted mudskipper)
KEGG pathway bpec03450
Class: Genetic Information Processing > Replication and repair

Nonhomologous end joining (NHEJ) eliminates DNA double-strand breaks (DSBs) by direct ligation. NHEJ involves binding of the KU heterodimer to double-stranded DNA ends, recruitment of DNA-PKcs (MRX complex in yeast), processing of ends, and recruitment of the DNA ligase IV (LIG4)-XRCC4 complex, which brings about ligation. A recent study shows that bacteria accomplish NHEJ using just two proteins (Ku and DNA ligase), whereas eukaryotes require many factors. NHEJ repairs DSBs at all stages of the cell cycle, bringing about the ligation of two DNA DSBs without the need for sequence homology, and so is error-prone.
